Peptidoglycan recycling in Rhodothermus profundi

Class: Cell wall biogenesis. Proteins placed by automatic annotation (unreviewed entries).

Member: anhydro-N-acetylmuramic acid kinase (EC 2.7.1.170). Genes: anmK (SAMN04488087_1633, A0A1M6UBS2)
  1,6-anhydro-N-acetyl-beta-muramate + ATP + H2O = N-acetyl-D-muramate 6-phosphate + ADP + H(+) [RHEA:24952]
